Psychrobacter_glaciei_S2_bc02_testmultiplegenomes (TheMEMOLab/SalmonMicrobialGenomeAtlas_SMGA): Riboflavin metabolism
Organism: Psychrobacter glaciei
9 reactions and 8 genes.
The model file names no subsystems; reactions are grouped by the subsystem or pathway that their identifiers have in BiGG, VMH, KEGG or MetaCyc, so a group may be only a fragment of its pathway.

reaction | equation | compartment | EC | gene rule | PMID
GTP 7 8 8 9 dihydrolase diphosphate forming | 3 H2O + GTP => 3 H+ + Diphosphate + Formate + 2 5 Diamino 6 hydroxy 4 5 phosphoribosylamino pyrimidine | cytosol | 3.5.4.25 | Psychrobacter_glaciei_S2_bc02__testmultiplegenomes.RAST.CDS.2126 or Psychrobacter_glaciei_S2_bc02__testmultiplegenomes.RAST.CDS.2350 or Psychrobacter_glaciei_S2_bc02__testmultiplegenomes.RAST.CDS.2125 or Psychrobacter_glaciei_S2_bc02__testmultiplegenomes.RAST.CDS.2124 | -
2 5 Diamino 6 hydroxy 4 5 phosphoribosylamino pyrimidine 2 aminohydrolase | H2O + H+ + 2 5 Diamino 6 hydroxy 4 5 phosphoribosylamino pyrimidine => Ammonium + 5-Amino-6-(5'-phosphoribosylamino)uracil | cytosol | 3.5.4.26 | Psychrobacter_glaciei_S2_bc02__testmultiplegenomes.RAST.CDS.1961 | -
5 amino 6 5 phosphoribitylaminouracil NADP plus 1 oxidoreductase | NADP+ + 5-Amino-6-(5'-phosphoribitylamino)uracil <=> H+ + NADPH + 5-Amino-6-(5'-phosphoribosylamino)uracil | cytosol | 1.1.1.193 | Psychrobacter_glaciei_S2_bc02__testmultiplegenomes.RAST.CDS.1961 | -
D ribulose 5 phosphate formate lyase L 3 4 dihydroxybutan 2 one 4 phosphate forming | D-Ribulose 5-phosphate => H+ + Formate + 3,4-dihydroxy-2-butanone 4-phosphate | cytosol | 4.1.99.12 | Psychrobacter_glaciei_S2_bc02__testmultiplegenomes.RAST.CDS.2125 or Psychrobacter_glaciei_S2_bc02__testmultiplegenomes.RAST.CDS.2124 or Psychrobacter_glaciei_S2_bc02__testmultiplegenomes.RAST.CDS.2126 | -
5 amino 6 D ribitylaminouracil butanedionetransferase | 4-(1-D-Ribitylamino)-5-aminouracil + 3,4-dihydroxy-2-butanone 4-phosphate => 2 H2O + H+ + Phosphate + 6,7-Dimethyl-8-(1-D-ribityl)lumazine | cytosol | 2.5.1.78 | Psychrobacter_glaciei_S2_bc02__testmultiplegenomes.RAST.CDS.1848 | -
6 7 Dimethyl 8 1 D ribityllumazine 6 7 dimethyl 8 1 D ribityllumazine 2 3 butanediyltransferase | H+ + 2 6,7-Dimethyl-8-(1-D-ribityl)lumazine => Riboflavin + 4-(1-D-Ribitylamino)-5-aminouracil | cytosol | 2.5.1.9 | Psychrobacter_glaciei_S2_bc02__testmultiplegenomes.RAST.CDS.1960 | -
ATP riboflavin 5 phosphotransferase | ATP + Riboflavin <=> H+ + ADP + FMN | cytosol | 2.7.1.26 | Psychrobacter_glaciei_S2_bc02__testmultiplegenomes.RAST.CDS.1413 | -
ATP FMN adenylyltransferase | ATP + FMN => Diphosphate + FAD | cytosol | 2.7.7.2 | Psychrobacter_glaciei_S2_bc02__testmultiplegenomes.RAST.CDS.1413 | -
2 5 diamino 6 ribitylamino 43H pyrimidinone 5 phosphate deaminase | H2O + H+ + 2,5-diamino-6-ribitylamino-4(3H)-pyrimidinone 5'-phosphate => Ammonium + 5-Amino-6-(5'-phosphoribitylamino)uracil | cytosol | 3.5.4.- | Psychrobacter_glaciei_S2_bc02__testmultiplegenomes.RAST.CDS.1961 | -

Genes: Psychrobacter_glaciei_S2_bc02__testmultiplegenomes.RAST.CDS.1960, Psychrobacter_glaciei_S2_bc02__testmultiplegenomes.RAST.CDS.1413, Psychrobacter_glaciei_S2_bc02__testmultiplegenomes.RAST.CDS.2126, Psychrobacter_glaciei_S2_bc02__testmultiplegenomes.RAST.CDS.2350, Psychrobacter_glaciei_S2_bc02__testmultiplegenomes.RAST.CDS.2125, Psychrobacter_glaciei_S2_bc02__testmultiplegenomes.RAST.CDS.2124, Psychrobacter_glaciei_S2_bc02__testmultiplegenomes.RAST.CDS.1961, Psychrobacter_glaciei_S2_bc02__testmultiplegenomes.RAST.CDS.1848